Glutathione biosynthesis in Spiribacter curvatus

Class: Sulfur metabolism. Proteins placed by automatic annotation (unreviewed entries).

Sub-pathway: glutathione from L-cysteine and L-glutamate
Step 1 of 2: glutamate--cysteine ligase (EC 6.3.2.2). Genes: gshA (SPICUR_03990, U5T2X7)
  L-cysteine + L-glutamate + ATP = gamma-L-glutamyl-L-cysteine + ADP + phosphate + H(+) [RHEA:13285]
Step 2 of 2: glutathione synthase (EC 6.3.2.3). Genes: gshB (SPICUR_01735, U5T269)
  gamma-L-glutamyl-L-cysteine + glycine + ATP = glutathione + ADP + phosphate + H(+) [RHEA:13557]
